Staphyloxanthin biosynthesis in Vescimonas fastidiosa

Class: Carotenoid biosynthesis. Proteins placed by automatic annotation (unreviewed entries).

Other members. Genes: MM35RIKEN_19560 (A0A810PVQ1), MM35RIKEN_08030 (A0A810PZL8)
